A KEGG organism pathway
Organism: Labrys sp. KNU-23 (Prokaryotes > Bacteria > Alphaproteobacteria > Labrys)
Projected from a reference pathway through KEGG orthologs, so not all of it need apply to this organism.

Reaction sequence 1
1) D-Glucose 1-phosphate => ADP-glucose. ATP + D-Glucose 1-phosphate <=> Diphosphate + ADP-glucose (R00948, EC 2.7.7.27). Catalysed by glucose-1-phosphate adenylyltransferase: glgC (FZC33_29095).
2) ADP-glucose => Amylose. ADP-glucose + Amylose <=> ADP + Amylose (R02421, EC 2.4.1.21). Catalysed by starch synthase: glgA (FZC33_29100).
3) Amylose <=> Starch (R02110, EC 2.4.1.18). Catalysed by 1,4-alpha-glucan branching enzyme: glgB (FZC33_29090).
4) Starch => Maltodextrin. Starch + n H2O <=> (n+1) Maltodextrin (R11261, EC 3.2.1.68). Catalysed by isoamylase: glgX (FZC33_22230).
5) Maltodextrin <=> 1-alpha-D-[(1->4)-alpha-D-Glucosyl](n-1)-alpha-D-glucopyranoside (R01824, EC 5.4.99.15). Catalysed by (1->4)-alpha-D-glucan 1-alpha-D-glucosylmutase: treY (FZC33_05795).
6) 1-alpha-D-[(1->4)-alpha-D-Glucosyl](n-1)-alpha-D-glucopyranoside => alpha,alpha-Trehalose. 1-alpha-D-[(1->4)-alpha-D-Glucosyl](n-1)-alpha-D-glucopyranoside + H2O <=> alpha,alpha-Trehalose + Maltodextrin (R11256, EC 3.2.1.141). Catalysed by maltooligosyltrehalose trehalohydrolase: treZ (FZC33_05800).

Reaction sequence 2
1) Starch => D-Glucose 1-phosphate. Starch + Orthophosphate <=> Amylose + D-Glucose 1-phosphate (R02111, EC 2.4.1.1). Catalysed by glycogen phosphorylase: FZC33_29040; glycogen debranching enzyme: glgX (FZC33_29115).
2) D-Glucose 1-phosphate <=> D-Glucose 6-phosphate (R08639, EC 5.4.2.2). Catalysed by phosphoglucomutase: FZC33_29105.

Further reactions
* D-Glucose 1-phosphate => UDP-glucose. UTP + D-Glucose 1-phosphate <=> Diphosphate + UDP-glucose (R00289, EC 2.7.7.9). Catalysed by UTP--glucose-1-phosphate uridylyltransferase: galU (FZC33_15235).
* D-Glucose 1-phosphate => CDP-glucose. CTP + D-Glucose 1-phosphate <=> Diphosphate + CDP-glucose (R00956, EC 2.7.7.33). Catalysed by glucose-1-phosphate cytidylyltransferase: rfbF (FZC33_10560).
* D-Glucose => D-Glucose 6-phosphate. ATP + D-Glucose <=> ADP + D-Glucose 6-phosphate (R00299, EC 2.7.1.2). Catalysed by glucokinase: FZC33_19220; glucokinase: FZC33_20090.
* D-Glucose 6-phosphate <=> D-Fructose 6-phosphate (R00771, EC 5.3.1.9). Catalysed by glucose-6-phosphate isomerase: FZC33_29765; glucose-6-phosphate isomerase, archaeal: FZC33_16550.
* UDP-glucose + D-Glucose 6-phosphate => alpha,alpha'-Trehalose 6-phosphate. UDP-glucose + alpha-D-Glucose 6-phosphate <=> UDP + alpha,alpha'-Trehalose 6-phosphate (R02737, EC 2.4.1.15). Catalysed by trehalose 6-phosphate synthase: otsA (FZC33_04450).
* alpha,alpha'-Trehalose 6-phosphate => alpha,alpha-Trehalose. alpha,alpha'-Trehalose 6-phosphate + H2O <=> alpha,alpha-Trehalose + Orthophosphate (R02778, EC 3.1.3.12). Catalysed by trehalose 6-phosphate phosphatase: otsB (FZC33_04445).
* Cellobiose => D-Glucose. Cellobiose + H2O <=> 2 D-Glucose (R00306, EC 3.2.1.21). Catalysed by beta-glucosidase: FZC33_08560; beta-glucosidase: FZC33_15585.
* Cellodextrin => Cellobiose + D-Glucose. Cellodextrin + (n-2) H2O <=> (n-2) D-Glucose + Cellobiose (R02887, EC 3.2.1.21). Catalysed by beta-glucosidase: FZC33_08560; beta-glucosidase: FZC33_15585.
* Starch => D-Glucose. Starch + H2O <=> D-Glucose + Starch (R01790, EC 3.2.1.3). Catalysed by glucoamylase: FZC33_27980, FZC33_08555.
* Dextrin => D-Glucose. Dextrin + H2O <=> D-Glucose + Dextrin (R01791, EC 3.2.1.3). Catalysed by glucoamylase: FZC33_27980, FZC33_08555.
* D-Fructose => D-Fructose 6-phosphate. ATP + D-Fructose <=> ADP + D-Fructose 6-phosphate (R00760, EC 2.7.1.4). Catalysed by fructokinase: FZC33_10690.
* beta-D-Glucoside => D-Glucose. beta-D-Glucoside + H2O <=> D-Glucose + ROH (R03527, EC 3.2.1.21). Catalysed by beta-glucosidase: FZC33_08560; beta-glucosidase: FZC33_15585.

Name of this pathway: Starch and sucrose metabolism - Labrys sp. KNU-23
KEGG pathway lne00500
Class: Metabolism > Carbohydrate metabolism

Modules complete in this genome
* Trehalose biosynthesis, D-glucose-1P => trehalose (M00565)
* Glycogen biosynthesis, glucose-1P => glycogen/starch (M00854)
